Glycolysis/gluconeogenesis in Photobacterium leiognathi subsp mandapamensis svers11
Subsystem of AGORA2 Photobacterium leiognathi subsp mandapamensis svers11, a genome-scale metabolic model of Photobacterium leiognathi subsp mandapamensis svers11, version 2.01. It holds 24 reactions and 29 genes.
Reactions are grouped by the subsystem they have in other AGORA2 strains.

reaction | equation | compartment | EC | gene rule | PMID
Acetyl Coenzyme A Synthetase | Acetate + ATP + CoA => Acetyl-CoA + AMP + Diphosphate | cytoplasm | 6.2.1.1 | Photobacterium_leiognathi_subsp_mandapamensis_svers11__.RAST.CDS.4051 | -
pyruvate dehydrogenase (dihydrolipoamide) reversible | S-Acetyldihydrolipoamide + CoA <=> Acetyl-CoA + dihydrolipoamide | cytoplasm | 2.3.1.12 | Photobacterium_leiognathi_subsp_mandapamensis_svers11__.RAST.CDS.1948 | -
pyruvate dehydrogenase (dihydrolipoamide dehydrogenase) | dihydrolipoamide + NAD+ => H+ + lipoamide + NADH | cytoplasm | 1.8.1.4 | Photobacterium_leiognathi_subsp_mandapamensis_svers11__.RAST.CDS.1949 or Photobacterium_leiognathi_subsp_mandapamensis_svers11__.RAST.CDS.2177 or Photobacterium_leiognathi_subsp_mandapamensis_svers11__.RAST.CDS.1949 | -
alcohol dehydrogenase (ethanol) | Ethanol + NAD+ <=> Acetaldehyde + H+ + NADH | cytoplasm | 1.1.1.1, 1.1.1.71 | Photobacterium_leiognathi_subsp_mandapamensis_svers11__.RAST.CDS.2816 or Photobacterium_leiognathi_subsp_mandapamensis_svers11__.RAST.CDS.576 or Photobacterium_leiognathi_subsp_mandapamensis_svers11__.RAST.CDS.634 or Photobacterium_leiognathi_subsp_mandapamensis_svers11__.RAST.CDS.1805 | -
Enolase | D-Glycerate 2-phosphate <=> H2O + Phosphoenolpyruvate | cytoplasm | 4.2.1.11 | Photobacterium_leiognathi_subsp_mandapamensis_svers11__.RAST.CDS.2040 | -
Pyruvate Kinase | ADP + H+ + Phosphoenolpyruvate => ATP + Pyruvate | cytoplasm | 2.7.1.40 | Photobacterium_leiognathi_subsp_mandapamensis_svers11__.RAST.CDS.3925 or Photobacterium_leiognathi_subsp_mandapamensis_svers11__.RAST.CDS.719 | -
L-Lactate Dehydrogenase | L-lactate + NAD+ <=> H+ + NADH + Pyruvate | cytoplasm | 1.1.1.27 | Photobacterium_leiognathi_subsp_mandapamensis_svers11__.RAST.CDS.3244 | -
phosphoenolpyruvate synthase | ATP + H2O + Pyruvate => AMP + 2 H+ + Phosphoenolpyruvate + phosphate | cytoplasm | 2.7.9.2 | Photobacterium_leiognathi_subsp_mandapamensis_svers11__.RAST.CDS.915 or Photobacterium_leiognathi_subsp_mandapamensis_svers11__.RAST.CDS.3166 | -
fructose-1-phosphate kinase | ATP + D-Fructose 1-phosphate => ADP + D-Fructose 1,6-bisphosphate + H+ | cytoplasm | 2.7.1.56 | Photobacterium_leiognathi_subsp_mandapamensis_svers11__.RAST.CDS.920 and unknown gene | -
Fructose-Bisphosphate Aldolase | D-Fructose 1,6-bisphosphate <=> Dihydroxyacetone phosphate + Glyceraldehyde 3-phosphate | cytoplasm | 4.1.2.13 | Photobacterium_leiognathi_subsp_mandapamensis_svers11__.RAST.CDS.1998 or Photobacterium_leiognathi_subsp_mandapamensis_svers11__.RAST.CDS.3453 | -
Triose-Phosphate Isomerase | Dihydroxyacetone phosphate <=> Glyceraldehyde 3-phosphate | cytoplasm | 5.3.1.1 | Photobacterium_leiognathi_subsp_mandapamensis_svers11__.RAST.CDS.2202 | -
Glyceraldehyde-3-Phosphate Dehydrogenase | Glyceraldehyde 3-phosphate + NAD+ + phosphate <=> 3-Phospho-D-glyceroyl phosphate + H+ + NADH | cytoplasm | 1.2.1.12, 1.2.1.59 | Photobacterium_leiognathi_subsp_mandapamensis_svers11__.RAST.CDS.1634 | -
Acylphosphatase | 3-Phospho-D-glyceroyl phosphate + H2O => 3-Phospho-D-glycerate + H+ + phosphate | cytoplasm | 3.6.1.7 | Photobacterium_leiognathi_subsp_mandapamensis_svers11__.RAST.CDS.1288 | -
Phosphoglycerate Kinase | 3-Phospho-D-glycerate + ATP <=> 3-Phospho-D-glyceroyl phosphate + ADP | cytoplasm | 2.7.2.3 | Photobacterium_leiognathi_subsp_mandapamensis_svers11__.RAST.CDS.1997 | -
Phosphoglycerate Mutase | D-Glycerate 2-phosphate <=> 3-Phospho-D-glycerate | cytoplasm | 5.4.2.1, 5.4.2.11, 5.4.2.12 | Photobacterium_leiognathi_subsp_mandapamensis_svers11__.RAST.CDS.945 or Photobacterium_leiognathi_subsp_mandapamensis_svers11__.RAST.CDS.2214 | -
Fructose-Bisphosphatase | D-Fructose 1,6-bisphosphate + H2O => D-Fructose 6-phosphate + phosphate | cytoplasm | 3.1.3.11 | Photobacterium_leiognathi_subsp_mandapamensis_svers11__.RAST.CDS.2198 or Photobacterium_leiognathi_subsp_mandapamensis_svers11__.RAST.CDS.3968 | -
beta-D-Glucose 6-phosphate ketol-isomerase | beta-D-glucose 6-phosphate <=> D-Fructose 6-phosphate | cytoplasm | 5.3.1.9 | Photobacterium_leiognathi_subsp_mandapamensis_svers11__.RAST.CDS.4103 | -
Phosphofructokinase | ATP + D-Fructose 6-phosphate => ADP + D-Fructose 1,6-bisphosphate + H+ | cytoplasm | 2.7.1.11 | Photobacterium_leiognathi_subsp_mandapamensis_svers11__.RAST.CDS.2203 | -
Glucose-6-Phosphate Isomerase | D-Glucose 6-phosphate <=> D-Fructose 6-phosphate | cytoplasm | 5.3.1.9 | Photobacterium_leiognathi_subsp_mandapamensis_svers11__.RAST.CDS.4103 | -
aldose 1-epimerase (glucose), reversible | beta D-glucose <=> D-glucose | cytoplasm | 5.1.3.3 | Photobacterium_leiognathi_subsp_mandapamensis_svers11__.RAST.CDS.2754 | -
Hexokinase (D-Glucose:ATP) | ATP + D-glucose => ADP + D-Glucose 6-phosphate + H+ | cytoplasm | 2.7.1.1, 2.7.1.2 | - | -
alpha-D-Glucose 6-phosphate ketol-isomerase | D-Glucose 6-phosphate <=> beta-D-glucose 6-phosphate | cytoplasm | 5.3.1.9 | Photobacterium_leiognathi_subsp_mandapamensis_svers11__.RAST.CDS.4103 | -
Phosphoglucomutase | D-Glucose 1-phosphate <=> D-Glucose 6-phosphate | cytoplasm | 5.4.2.2, 5.4.2.5, 5.4.2.8 | Photobacterium_leiognathi_subsp_mandapamensis_svers11__.RAST.CDS.517 | -
Phosphofructokinase | ATP + D-Tagatose 6-phosphate => ADP + H+ + D-Tagatose 1,6-biphosphate | cytoplasm | 2.7.1.11 | (unknown gene and Photobacterium_leiognathi_subsp_mandapamensis_svers11__.RAST.CDS.920) or Photobacterium_leiognathi_subsp_mandapamensis_svers11__.RAST.CDS.2203 | -

Genes: Photobacterium_leiognathi_subsp_mandapamensis_svers11__.RAST.CDS.4051, Photobacterium_leiognathi_subsp_mandapamensis_svers11__.RAST.CDS.1288, Photobacterium_leiognathi_subsp_mandapamensis_svers11__.RAST.CDS.2816, Photobacterium_leiognathi_subsp_mandapamensis_svers11__.RAST.CDS.576, Photobacterium_leiognathi_subsp_mandapamensis_svers11__.RAST.CDS.634, Photobacterium_leiognathi_subsp_mandapamensis_svers11__.RAST.CDS.1805, Photobacterium_leiognathi_subsp_mandapamensis_svers11__.RAST.CDS.2040, Photobacterium_leiognathi_subsp_mandapamensis_svers11__.RAST.CDS.1998, Photobacterium_leiognathi_subsp_mandapamensis_svers11__.RAST.CDS.3453, Photobacterium_leiognathi_subsp_mandapamensis_svers11__.RAST.CDS.2198, Photobacterium_leiognathi_subsp_mandapamensis_svers11__.RAST.CDS.3968, Photobacterium_leiognathi_subsp_mandapamensis_svers11__.RAST.CDS.920, Photobacterium_leiognathi_subsp_mandapamensis_svers11__.RAST.CDS.4103, Photobacterium_leiognathi_subsp_mandapamensis_svers11__.RAST.CDS.2754, Photobacterium_leiognathi_subsp_mandapamensis_svers11__.RAST.CDS.1634, Photobacterium_leiognathi_subsp_mandapamensis_svers11__.RAST.CDS.3244, Photobacterium_leiognathi_subsp_mandapamensis_svers11__.RAST.CDS.1948, Photobacterium_leiognathi_subsp_mandapamensis_svers11__.RAST.CDS.1949, Photobacterium_leiognathi_subsp_mandapamensis_svers11__.RAST.CDS.2177, Photobacterium_leiognathi_subsp_mandapamensis_svers11__.RAST.CDS.2203, Photobacterium_leiognathi_subsp_mandapamensis_svers11__.RAST.CDS.1997, Photobacterium_leiognathi_subsp_mandapamensis_svers11__.RAST.CDS.945, Photobacterium_leiognathi_subsp_mandapamensis_svers11__.RAST.CDS.2214, Photobacterium_leiognathi_subsp_mandapamensis_svers11__.RAST.CDS.517, Photobacterium_leiognathi_subsp_mandapamensis_svers11__.RAST.CDS.915, Photobacterium_leiognathi_subsp_mandapamensis_svers11__.RAST.CDS.3166, Photobacterium_leiognathi_subsp_mandapamensis_svers11__.RAST.CDS.3925, Photobacterium_leiognathi_subsp_mandapamensis_svers11__.RAST.CDS.719, Photobacterium_leiognathi_subsp_mandapamensis_svers11__.RAST.CDS.2202